A KEGG organism pathway
Organism: Euhalothece natronophila (Prokaryotes > Bacteria > Cyanobacteriota > Euhalothece)
The steps and any description are KEGG's general ones. This genome's genes are matched to them by orthology.
Only part of this genome's gene assignments is listed here.

## Reaction sequence 1
1) L-Glutamate => N-Acetyl-L-glutamate. Acetyl-CoA + L-Glutamate <=> CoA + N-Acetyl-L-glutamate (R00259, EC 2.3.1.1). Catalysed by glutamate N-acetyltransferase / amino-acid N-acetyltransferase: argJ (FRE64_06030).
2) N-Acetyl-L-glutamate => N-Acetyl-L-glutamate 5-phosphate. ATP + N-Acetyl-L-glutamate <=> ADP + N-Acetyl-L-glutamate 5-phosphate (R02649, EC 2.7.2.8). Catalysed by acetylglutamate kinase: argB (FRE64_04565).
3) N-Acetyl-L-glutamate 5-phosphate => N-Acetyl-L-glutamate 5-semialdehyde. N-Acetyl-L-glutamate 5-semialdehyde + Orthophosphate + NADP+ <=> N-Acetyl-L-glutamate 5-phosphate + NADPH + H+ (R03443, EC 1.2.1.38). Catalysed by N-acetyl-gamma-glutamyl-phosphate reductase: FRE64_00255.
4) N-Acetyl-L-glutamate 5-semialdehyde => N-Acetylornithine. N-Acetylornithine + 2-Oxoglutarate <=> N-Acetyl-L-glutamate 5-semialdehyde + L-Glutamate (R02283, EC 2.6.1.11). Catalysed by acetylornithine/N-succinyldiaminopimelate aminotransferase: FRE64_07860.
5) N-Acetylornithine <=> L-Ornithine. N-Acetylornithine + L-Glutamate <=> L-Ornithine + N-Acetyl-L-glutamate (R02282, EC 2.3.1.35). Catalysed by glutamate N-acetyltransferase / amino-acid N-acetyltransferase: argJ.

## Reaction sequence 2
1) Carbamoyl phosphate + L-Ornithine => L-Citrulline. Carbamoyl phosphate + L-Ornithine <=> Orthophosphate + L-Citrulline (R01398, EC 2.1.3.3). Catalysed by ornithine carbamoyltransferase: argF (FRE64_14730).
2) L-Citrulline + L-Aspartate => N-(L-Arginino)succinate. ATP + L-Citrulline + L-Aspartate <=> AMP + Diphosphate + N-(L-Arginino)succinate (R01954, EC 6.3.4.5). Catalysed by argininosuccinate synthase: FRE64_07705.
3) N-(L-Arginino)succinate => L-Arginine + Fumarate. N-(L-Arginino)succinate <=> Fumarate + L-Arginine (R01086, EC 4.3.2.1). Catalysed by argininosuccinate lyase: argH (FRE64_10275).

## Reaction sequence 3 (genes listed for only part of it)
1) Ammonia => L-Glutamine. ATP + L-Glutamate + Ammonia <=> ADP + Orthophosphate + L-Glutamine (R00253, EC 6.3.1.2). Catalysed by glutamine synthetase: glnT (FRE64_06535), glnA (FRE64_13265).
2) L-Glutamine => Carbamoyl phosphate. 2 ATP + L-Glutamine + HCO3- + H2O <=> 2 ADP + Orthophosphate + L-Glutamate + Carbamoyl phosphate (R00575, EC 6.3.5.5). Catalysed by carbamoyl-phosphate synthase large subunit: carB (FRE64_00055); carbamoyl-phosphate synthase small subunit: carA (FRE64_15680).
3) Carbamoyl phosphate => L-Citrulline. Reaction R01398 (argF), as in step 1 of reaction sequence 2.
4) L-Citrulline => N-(L-Arginino)succinate. Reaction R01954 (FRE64_07705), as in step 2 of reaction sequence 2.
5) N-(L-Arginino)succinate => L-Arginine. Reaction R01086 (argH), as in step 3 of reaction sequence 2.
6) L-Arginine => CO2 + Ammonia. Reaction R13308.

## Further reactions
* L-Glutamate <=> Ammonia. L-Glutamate + NADP+ + H2O <=> 2-Oxoglutarate + Ammonia + NADPH + H+ (R00248, EC 1.4.1.4). Catalysed by glutamate dehydrogenase (NADP+): FRE64_13620.
* L-Glutamine => Ammonia. L-Glutamine + H2O <=> L-Glutamate + Ammonia (R00256, EC 3.5.1.2, 6.3.5.5). Catalysed by carbamoyl-phosphate synthase large subunit: carB; carbamoyl-phosphate synthase small subunit: carA; phosphoribosylformylglycinamidine synthase subunit PurQ / glutaminase: purQ (FRE64_09855).
* Urea => Ammonia + HCO3-. Urea + 2 H2O <=> HCO3- + 2 Ammonia (R13420, EC 3.5.1.5). Catalysed by urease subunit alpha: ureC (FRE64_06520), ureC (FRE64_15490); urease subunit beta: FRE64_15105; urease subunit gamma: FRE64_06530, ureA (FRE64_15100).
* 2-Oxoglutarate => L-Glutamate. L-Aspartate + 2-Oxoglutarate <=> Oxaloacetate + L-Glutamate (R00355, EC 2.6.1.1). Catalysed by aspartate aminotransferase: FRE64_11730.

This pathway is Arginine biosynthesis - Euhalothece natronophila.
KEGG pathway enn00220
Class: Metabolism > Amino acid metabolism

## Modules complete in this genome
* Ornithine biosynthesis, glutamate => ornithine (M00028)
* Arginine biosynthesis, ornithine => arginine (M00844)
